Phytohormone action > gibberellin > perception and signal transduction > receptor protein (GID1)
Brassica oleracea, MapMan bin assignment (PLAZA 5.0)

Identifier: 11.6.2.1
Parent bin: Phytohormone action > gibberellin > perception and signal transduction

Genes assigned to this bin (4):
- BolC4t24554H
- BolC5t34869H
- BolC8t51355H
- BolC6t38022H
